Polypeptide chain elongation in Symbiodinium microadriaticum

Class: Protein biosynthesis. Proteins placed by automatic annotation (unreviewed entries).

Other members. Genes: TEF3 (AK812_SmicGene14059, A0A1Q9E6H4), fusA2 (AK812_SmicGene12625, A0A1Q9EA88)
